L-phenylalanine biosynthesis in Plectosphaerella cucumerina

Class: Amino-acid biosynthesis. Proteins placed by automatic annotation (unreviewed entries).

Sub-pathway: phenylpyruvate from prephenate
Step 1 of 1: prephenate dehydratase (EC 4.2.1.51). Genes: B0T11DRAFT_135865 (A0A8K0TCD2)
  prephenate + H(+) = 3-phenylpyruvate + CO2 + H2O [RHEA:21648]
